Organism: Prosthecochloris vibrioformis. Proteins placed by automatic annotation (unreviewed entries).

Sub-pathway: GDP-L-fucose from GDP-alpha-D-mannose
Step 2 of 2: GDP-L-fucose synthase (EC 1.1.1.271). Genes: fcl (FGF68_10495, A0A5C4RSD0), fcl (FGF68_04270, A0A5C4S2M8)
  GDP-beta-L-fucose + NADP(+) = GDP-4-dehydro-alpha-D-rhamnose + NADPH + H(+) [RHEA:18885]

Pathway: GDP-L-fucose biosynthesis via de novo pathway (nucleotide-sugar biosynthesis) in Prosthecochloris vibrioformis.
